Organism: Zea mays Ky21
Source: MaizeGDB_E2P2_Ky21 E2P2 pathway table (computationally predicted pathway/genome database)

Steps:
1. geranyl diphosphate + H2O => geraniol + diphosphate (EC 4.2.3.-)
   enzyme: enzyme, encoded by Zm00031ab073560, Zm00031ab073570
2. NADP+ + geraniol => H+ + NADPH + geranial (EC 1.1.1.183)
   enzyme: geraniol dehydrogenase (NADP(+)), encoded by Zm00031ab388730
3. geranial <=> neral (spontaneous)

Genes (3): Zm00031ab073560, Zm00031ab073570, Zm00031ab388730

Pathway name: geraniol and geranial biosynthesis

Identifier: PWY-5829
Synonyms: citral biosynthesis
Pathway class: Monoterpenoid Biosynthesis
Linked pathways: geraniol -> geranyl acetate biosynthesis; geranyl diphosphate -> geranyl diphosphate biosynthesis
Expected taxonomic range: Viridiplantae
Expected taxonomic range: Viridiplantae
References: PMID 17683737, 15184006, 15680986, 20438135, 12481088, 17187833, 17230350, 14657409, 15680985, 16150417, 17592476

Summary (from the reference record of this pathway):
Natural essential oils contain monoterpenes as one of their major constituents. The oil accumulates in glands found in leaves, petals and trichomes, and geraniol is an acyclic monoterpene alcohol that is found in the essential oils of Cymbopogon citratus lemon grass [PMID 17230350], Zingiber officinale ginger [PMID 11743782] and Ocimum basilicum basil [PMID 14657409]. It is also emitted from flowers of many plant species with an intense rose scent. In the camphor tree Cinnamomum tenuipile the leaves accumulate almost 86-98% geraniol in their essential oil [PMID 15680985]. geraniol decreases the acitivity of a key polyamine biosynthesis enzyme, ornithine decarboxylase which is enhanced during cancer growth. The antiproliferative properties of geraniol are based on its inhibitory effect on polyamine metabolism. The oxidation products of geraniol, geranial and neral are often found together,this mixture is also called citral which imparts the characteristic 'lemon' flavor to the oils. Citral is a valuable flavor and scent regent used extensively in food and perfume industry [PMID 16150417], geraniol is also the key precursor of nerol, citronellol and their esters. Many plant enzymes that participate in the biosynthetic pathways of oil compounds have been characterized. geraniol is synthesized from geranyl diphosphate and geraniol synthase (GES) enzyme catalyzing this conversion has been isolated from many species. The flavor and aroma of Solanum lycopersicum has been modified by metabolic engineering of the basil GES gene under the control of the tomato ripening specific polygalactouronase promoter and successfully increased the monoterpene content [PMID 17592476].
